Organism: Chara braunii
Source: MapMan bin assignment (PLAZA 5.0)

Deoxyhypusine synthase (1):
CBR_g31495

Deoxyhypusine hydroxylase (1):
CBR_g46193

MapMan bin: Protein biosynthesis > translation elongation > eEF5 poly-P/G elongation factor activity > regulatory eEF5 hypusination
Identifier: 17.5.3.2
Parent bin: Protein biosynthesis > translation elongation > eEF5 poly-P/G elongation factor activity
Child terms with annotated genes: Protein biosynthesis > translation elongation > eEF5 poly-P/G elongation factor activity > regulatory eEF5 hypusination > deoxyhypusine synthase (1); Protein biosynthesis > translation elongation > eEF5 poly-P/G elongation factor activity > regulatory eEF5 hypusination > deoxyhypusine hydroxylase (1)
